TCA cycle, glyoxylate bypass in Sandaracinus amylolyticus DSM 53668

Genome GCF_000737325.1 (Myxococcota); 2 of 2 orthologous groups present.

- AceA, Isocitrate lyase (COG2224; EC 4.1.3.1): DB32_RS42460 (WP_240481327.1, 422 aa)
- AceB, Malate synthase (COG2225; EC 2.3.3.9): DB32_RS42455 (WP_053238372.1, 544 aa)
